UMP biosynthesis via salvage pathway in Chroicocephalus maculipennis

Class: Pyrimidine metabolism. Proteins placed by automatic annotation (unreviewed entries).

Sub-pathway: UMP from uridine
Step 1 of 1: uridine/cytidine kinase (EC 2.7.1.48). Genes: Uck1 (CHRMAC_R09106, A0A7K5NAE2), Uck2 (CHRMAC_R13428, A0A7K5NKA7), Uckl1_0 (CHRMAC_R02406, A0A7K5NR88), Uckl1_1 (CHRMAC_R12398, A0A7K5NXQ8)
  uridine + ATP = UMP + ADP + H(+) [RHEA:16825]
  cytidine + ATP = CMP + ADP + H(+) [RHEA:24674]

Sub-pathway: uracil from uridine (phosphorylase route)
Step 1 of 1: uridine phosphorylase (EC 2.4.2.3); pyrimidine-nucleoside phosphorylase (EC 2.4.2.2). Genes: Upp2 (CHRMAC_R13739, A0A7K5NBD8), Upp1 (CHRMAC_R12450, A0A7K5NLP3)
  uridine + phosphate = alpha-D-ribose 1-phosphate + uracil [RHEA:24388]
